One subsystem of Path2Models BMID000000142190, a genome-scale metabolic model of Mycosphaerella graminicola (strain CBS 115943 / IPO323): 14 reactions and 12 genes.
The model assigns no subsystems; reactions are grouped by the KEGG pathway of their KEGG reaction, so a group may be only a fragment of its pathway. Arrows are two-way because the pipeline did not curate directions.

reaction | equation | compartment | EC | gene rule | PMID
ATP:L-aspartate 4-phosphotransferase | ATP + L-aspartate(1-) ⇌ 4-phosphonato-L-aspartic acid(2-) + ADP | intracellular | 2.7.2.4 | MYCGRDRAFT_75050 | -
L-Aspartate-4-semialdehyde:NADP+ oxidoreductase (phosphorylating) | H(+) + 4-phosphonato-L-aspartic acid(2-) + NADPH ⇌ L-aspartate 4-semialdehyde + NADP(+) + phosphate | intracellular | 1.2.1.11 | MYCGRDRAFT_64704 | -
L-Homoserine:NAD+ oxidoreductase | H(+) + NADH(2-) + L-aspartate 4-semialdehyde ⇌ L-homoserine zwitterion + NAD(+) | intracellular | 1.1.1.3 | MYCGRDRAFT_103255 | -
L-homoserine:NADP+ oxidoreductase | H(+) + L-aspartate 4-semialdehyde + NADPH ⇌ L-homoserine zwitterion + NADP(+) | intracellular | 1.1.1.3 | MYCGRDRAFT_103255 | -
N6-(L-1,3-Dicarboxypropyl)-L-lysine:NADP+ oxidoreductase | H2O + L-saccharopine + NADP(+) ⇌ H(+) + allysine zwitterion + NADPH + L-glutamate | intracellular | 1.5.1.10, 1.5.1.9 | LYS9 | -
L-2-Aminoadipate-6-semialdehyde:NAD(P)+ 6-oxidoreductase | H(+) + alpha-Aminoadipoyl-S-acyl enzyme + NADPH ⇌ allysine zwitterion + NADP(+) + Holo-Lys2 | intracellular | 1.2.1.31 | LYS2 | -
L-2-Aminoadipate-6-semialdehyde:NAD(P)+ 6-oxidoreductase | L-Aminoadipate_adenylate + Holo-Lys2 ⇌ H(+) + AMP + alpha-Aminoadipoyl-S-acyl enzyme | intracellular | 1.2.1.31 | LYS2 | -
L-2-aminoadipate:2-oxoglutarate aminotransferase | 2-oxoglutarate + L-2-aminoadipate ⇌ 2-oxoadipate(2-) + L-glutamate | intracellular | 2.6.1.39 | MYCGRDRAFT_100367 | -
N6-(L-1,3-Dicarboxypropyl)-L-lysine:NAD+ oxidoreductase (L-lysine-forming) | H2O + L-saccharopine + NAD(+) ⇌ H(+) + NADH(2-) + 2-oxoglutarate + L-lysinium(1+) | intracellular | 1.5.1.7 | MYCGRDRAFT_60912 | -
acetyl-CoA:2-oxoglutarate C-acetyltransferase (thioester-hydrolysing, carboxymethyl forming) | H2O + 2-oxoglutarate + acetyl-CoA(4-) ⇌ H(+) + (2R)-homocitrate + CoA | intracellular | 2.3.3.14, 4.1.3.21 | MYCGRDRAFT_110230 | -
2-Hydroxybutane-1,2,4-tricarboxylate hydro-lyase | H2O + but-1-ene-1,2,4-tricarboxylate ⇌ (2R)-homocitrate | intracellular | 4.2.1.114, 4.2.1.36, 4.2.1.79 | ACO1 or ACO2 | -
L-aspartate-4-semialdehyde hydro-lyase [adding pyruvate and cyclizing; (2S,4S)-4-hydroxy-2,3,4,5-tetrahydrodipicolinate-forming] | pyruvate + L-aspartate 4-semialdehyde ⇌ H(+) + H2O + (4S)-4-hydroxy-2,3,4,5-tetrahydro-(2S)-dipicolinate | intracellular | 4.3.3.-, 4.3.3.7 | MYCGRDRAFT_84757 | -
L-2-aminoadipate-6-semialdehyde:NAD(P)+ 6-oxidoreductase | H(+) + L-2-aminoadipate + ATP ⇌ diphosphate(3-) + L-Aminoadipate_adenylate | intracellular | 1.2.1.31 | LYS2 | -
Homoisocitrate hydro-lyase | H2O + but-1-ene-1,2,4-tricarboxylate ⇌ (1R,2S)-homoisocitrate | intracellular | 4.2.1.114, 4.2.1.36 | MYCGRDRAFT_68535 | -

Subsystem: Lysine biosynthesis